GDP-L-fucose biosynthesis via de novo pathway in Bordetella genomosp. 10

Class: Nucleotide-sugar biosynthesis. Proteins placed by automatic annotation (unreviewed entries).

Sub-pathway: GDP-L-fucose from GDP-alpha-D-mannose
Step 2 of 2: GDP-L-fucose synthase (EC 1.1.1.271). Genes: fcl (CAL29_21085, A0A261S016)
  GDP-beta-L-fucose + NADP(+) = GDP-4-dehydro-alpha-D-rhamnose + NADPH + H(+) [RHEA:18885]
